Glycerophospholipid metabolism in Lactobacillus gasseri ERR1203930
Subsystem of AGORA2 Lactobacillus gasseri ERR1203930, a genome-scale metabolic model of Lactobacillus gasseri ERR1203930, version 2.01. It holds 84 reactions and 13 genes.
Reactions are grouped by the subsystem they have in other AGORA2 strains.

1. 14-methyl-hexa-decanoyl-ACP[acyl-carrier-protein] transferase, EC 2.3.1.180
   14-methyl-hexa-decanoyl-ACP + CoA ⇌ acyl carrier protein + fa12coa,Anteiso-C17:0 CoA Anteisoheptadecanoyl-CoA  (cytoplasm)
   MetaNetX MNXR53361

2. 2-methylbutanoyl-CoA[acyl-carrier-protein] transferase, EC 2.3.1.180
   2-methylbutanoyl-CoA(4-) + acyl carrier protein ⇌ 2-methylbutanoyl-ACP,2-methylbutyryl-ACP + CoA  (cytoplasm)
   MetaNetX MNXR53357

3. 15-methyl-hexa-decanoyl-ACP[acyl-carrier-protein] transferase, EC 2.3.1.180
   15-methyl-hexa-decanoyl-ACP + CoA ⇌ acyl carrier protein + fa11coa, Iso-C17:0 CoA Isoheptadecanoyl-CoA  (cytoplasm)
   MetaNetX MNXR53363

4. 3-methylbutanoyl-CoA[acyl-carrier-protein] transferase, EC 2.3.1.180
   acyl carrier protein + Isovaleryl-CoA ⇌ 3-methylbutanoyl-ACP,isovaleryl-ACP + CoA  (cytoplasm)
   MetaNetX MNXR53358

5. isoheptadecanoyl-1-acylglycerol-3-phosphate O-acyltransferase, EC 2.3.1.51
   1-isoheptadecanoyl-sn-glycerol 3-phosphate (15-methyl-hexadecanoyl, iso-C17) + fa11coa, Iso-C17:0 CoA Isoheptadecanoyl-CoA → CoA + 1,2-diisoheptadecanoyl-sn-glycerol 3-phosphate (15-methyl-hexadecanoyl, iso-C17)  (cytoplasm)
   Genes: ERR1203930.contigs.RAST.CDS.1699
   MetaNetX MNXR28672

6. isoheptadecanoyl-phosphatidate cytidylyltransferase, EC 2.7.7.41
   CTP + H+ + 1,2-diisoheptadecanoyl-sn-glycerol 3-phosphate (15-methyl-hexadecanoyl, iso-C17) → CDP-1,2-diisoheptadecanoylglycerol (15-methyl-hexadecanoyl, iso-C17) + Diphosphate  (cytoplasm)
   Genes: ERR1203930.contigs.RAST.CDS.1706
   MetaNetX MNXR80501

7. isoheptadecanoyl-CDPdiacylglycerolsn-glycerol-3-phosphate 3-phosphatidyltransferase, EC 2.7.8.5
   CDP-1,2-diisoheptadecanoylglycerol (15-methyl-hexadecanoyl, iso-C17) + Glycerol 3-phosphate → CMP + H+ + Phosphatidylglycerophosphate (15-methyl-hexadecanoyl, iso-C17)  (cytoplasm)
   Genes: ERR1203930.contigs.RAST.CDS.853
   MetaNetX MNXR28716

8. isoheptadecanoyl-Phosphatidylglycerophosphate phosphohydrolase, EC 3.1.3.27
   H2O + Phosphatidylglycerophosphate (15-methyl-hexadecanoyl, iso-C17) → Phosphatidylglycerol (15-methyl-hexadecanoyl, iso-C17) + phosphate  (cytoplasm)
   MetaNetX MNXR28722

9. isoheptadecanoyl-cardiolipin synthase, EC 2.7.8.-
   2 Phosphatidylglycerol (15-methyl-hexadecanoyl, iso-C17) ⇌ cardiolipin (15-methyl-hexadecanoyl, iso-C17) + Glycerol  (cytoplasm)
   Genes: ERR1203930.contigs.RAST.CDS.1729 or ERR1203930.contigs.RAST.CDS.1147
   MetaNetX MNXR80556

10. myristoyl-cardiolipin synthase, EC 2.7.8.-
   2 Phosphatidylglycerol (ditetradecanoyl, n-C14:0) ⇌ cardiolipin (tetratetradecanoyl, n-C14:0) + Glycerol  (cytoplasm)
   Genes: ERR1203930.contigs.RAST.CDS.1147 or ERR1203930.contigs.RAST.CDS.1729
   MetaNetX MNXR94338

11. palmitoyl-cardiolipin synthase, EC 2.7.8.-
   2 Phosphatidylglycerol (dihexadecanoyl, n-C16:0) ⇌ cardiolipin (tetrahexadecanoyl, n-C16:0) + Glycerol  (cytoplasm)
   Genes: ERR1203930.contigs.RAST.CDS.1147 or ERR1203930.contigs.RAST.CDS.1729
   MetaNetX MNXR80553

12. stearoyl-cardiolipin synthase, EC 2.7.8.-
   2 Phosphatidylglycerol (dioctadecanoyl, n-C18:0) ⇌ cardiolipin (tetraoctadecanoyl, n-C18:0) + Glycerol  (cytoplasm)
   Genes: ERR1203930.contigs.RAST.CDS.1729 or ERR1203930.contigs.RAST.CDS.1147
   MetaNetX MNXR80555

13. anteisopentadecanoyl-cardiolipin synthase, EC 2.7.8.-
   2 Phosphatidylglycerol (12-methyl-tetradecanoyl, anteiso-C15) ⇌ cardiolipin (12-methyl-tetradecanoyl, anteiso-C15) + Glycerol  (cytoplasm)
   Genes: ERR1203930.contigs.RAST.CDS.1147 or ERR1203930.contigs.RAST.CDS.1729
   MetaNetX MNXR80560

14. anteisoheptadecanoyl-cardiolipin synthase, EC 2.7.8.-
   2 Phosphatidylglycerol (14-methyl-hexadecanoyl, anteiso-C17) ⇌ cardiolipin (14-methyl-hexadecanoyl, anteiso-C17) + Glycerol  (cytoplasm)
   Genes: ERR1203930.contigs.RAST.CDS.1147 or ERR1203930.contigs.RAST.CDS.1729
   MetaNetX MNXR80557

15. isotetradecanoyl-cardiolipin synthase, EC 2.7.8.-
   2 Phosphatidylglycerol (12-methyltridecanoyl, iso-C14) ⇌ cardiolipin (12-methyl-tridecanoyl, iso-C14) + Glycerol  (cytoplasm)
   Genes: ERR1203930.contigs.RAST.CDS.1729 or ERR1203930.contigs.RAST.CDS.1147
   MetaNetX MNXR80558

16. isopentadecanoyl-cardiolipin synthase, EC 2.7.8.-
   2 Phosphatidylglycerol (13-methyltetradecanoyl, iso-C15) ⇌ cardiolipin (13-methyl-tetradecanoyl, iso-C15) + Glycerol  (cytoplasm)
   Genes: ERR1203930.contigs.RAST.CDS.1729 or ERR1203930.contigs.RAST.CDS.1147
   MetaNetX MNXR80559

17. isohexadecanoyl-cardiolipin synthase, EC 2.7.8.-
   2 Phosphatidylglycerol (14-methylpentadecanoyl, iso-C16) ⇌ cardiolipin (14-methyl-pentadecanoyl, iso-C16) + Glycerol  (cytoplasm)
   Genes: ERR1203930.contigs.RAST.CDS.1147 or ERR1203930.contigs.RAST.CDS.1729
   MetaNetX MNXR80561

18. isoheptadecanoyl-CDPdiacylglycerol-serine O-phosphatidyltransferase, EC 2.7.8.8
   CDP-1,2-diisoheptadecanoylglycerol (15-methyl-hexadecanoyl, iso-C17) + L-serine → CMP + H+ + Phosphatidylserine (15-methyl-hexadecanoyl, iso-C17)  (cytoplasm)
   MetaNetX MNXR28683

19. isoheptadecanoyl-phosphatidylserine decarboxylase, EC 4.1.1.65
   H+ + Phosphatidylserine (15-methyl-hexadecanoyl, iso-C17) → CO2 + Phosphatidylethanolamine (15-methyl-hexadecanoyl, iso-C17)  (cytoplasm)
   MetaNetX MNXR28689

20. isoheptadecanoyl-glycerol-3-phosphate O-acyltransferase, EC 2.3.1.15
   Glycerol 3-phosphate + fa11coa, Iso-C17:0 CoA Isoheptadecanoyl-CoA → 1-isoheptadecanoyl-sn-glycerol 3-phosphate (15-methyl-hexadecanoyl, iso-C17) + CoA  (cytoplasm)
   Genes: ERR1203930.contigs.RAST.CDS.1672 and ERR1203930.contigs.RAST.CDS.1899
   MetaNetX MNXR28662

21. anteisoheptadecanoyl-1-acylglycerol-3-phosphate O-acyltransferase, EC 2.3.1.51
   1-anteisoheptadecanoyl-sn-glycerol 3-phosphate (14-methyl-hexadecanoyl, anteiso-C17) + fa12coa,Anteiso-C17:0 CoA Anteisoheptadecanoyl-CoA → CoA + 1,2-dianteisoheptadecanoyl-sn-glycerol 3-phosphate (14-methyl-hexadecanoyl, anteiso-C17)  (cytoplasm)
   Genes: ERR1203930.contigs.RAST.CDS.1699
   MetaNetX MNXR28671

22. anteisoheptadecanoyl-phosphatidate cytidylyltransferase, EC 2.7.7.41
   CTP + H+ + 1,2-dianteisoheptadecanoyl-sn-glycerol 3-phosphate (14-methyl-hexadecanoyl, anteiso-C17) → CDP-1,2-dianteisoheptadecanoylglycerol (14-methyl-hexadecanoyl, anteiso-C17) + Diphosphate  (cytoplasm)
   Genes: ERR1203930.contigs.RAST.CDS.1706
   MetaNetX MNXR80502

23. anteisoheptadecanoyl-CDPdiacylglycerolsn-glycerol-3-phosphate 3-phosphatidyltransferase, EC 2.7.8.5
   CDP-1,2-dianteisoheptadecanoylglycerol (14-methyl-hexadecanoyl, anteiso-C17) + Glycerol 3-phosphate → CMP + H+ + Phosphatidylglycerophosphate (14-methyl-hexadecanoyl, anteiso-C17)  (cytoplasm)
   Genes: ERR1203930.contigs.RAST.CDS.853
   MetaNetX MNXR28717

24. anteisoheptadecanoyl-Phosphatidylglycerophosphate phosphohydrolase, EC 3.1.3.27
   H2O + Phosphatidylglycerophosphate (14-methyl-hexadecanoyl, anteiso-C17) → Phosphatidylglycerol (14-methyl-hexadecanoyl, anteiso-C17) + phosphate  (cytoplasm)
   MetaNetX MNXR28723

25. anteisoheptadecanoyl-CDPdiacylglycerol-serine O-phosphatidyltransferase, EC 2.7.8.8
   CDP-1,2-dianteisoheptadecanoylglycerol (14-methyl-hexadecanoyl, anteiso-C17) + L-serine → CMP + H+ + Phosphatidylserine (14-methyl-hexadecanoyl, anteiso-C17)  (cytoplasm)
   MetaNetX MNXR28684

26. anteisoheptadecanoyl-phosphatidylserine decarboxylase, EC 4.1.1.65
   H+ + Phosphatidylserine (14-methyl-hexadecanoyl, anteiso-C17) → CO2 + Phosphatidylethanolamine (14-methyl-hexadecanoyl, anteiso-C17)  (cytoplasm)
   MetaNetX MNXR28690

27. anteisoheptadecanoyl-glycerol-3-phosphate O-acyltransferase, EC 2.3.1.15
   fa12coa,Anteiso-C17:0 CoA Anteisoheptadecanoyl-CoA + Glycerol 3-phosphate → 1-anteisoheptadecanoyl-sn-glycerol 3-phosphate (14-methyl-hexadecanoyl, anteiso-C17) + CoA  (cytoplasm)
   Genes: ERR1203930.contigs.RAST.CDS.1672 and ERR1203930.contigs.RAST.CDS.1899
   MetaNetX MNXR28663

28. Glycerophosphodiester Phosphodiesterase (Glycerophosphocholine), EC 3.1.4.2, 3.1.4.46
   sn-Glycero-3-phosphocholine + H2O → Choline + Glycerol 3-phosphate + H+  (cytoplasm)
   Genes: ERR1203930.contigs.RAST.CDS.611 or ERR1203930.contigs.RAST.CDS.742 or ERR1203930.contigs.RAST.CDS.222 or ERR1203930.contigs.RAST.CDS.1217
   Rhea 16064; KEGG R01030; MetaNetX MNXR100410

29. glycerol-3-phosphate acyltransferase (C12:0), EC 2.3.1.15
   Dodecanoyl-ACP (n-C12:0ACP) + Glycerol 3-phosphate → 1-acyl-sn-glycerol 3-phosphate(2-) + acyl carrier protein  (cytoplasm)
   Genes: ERR1203930.contigs.RAST.CDS.1899 and ERR1203930.contigs.RAST.CDS.1672
   MetaNetX MNXR55513

30. 1-tetradecanoyl-sn-glycerol 3-phosphate O-acyltransferase (n-C12:0), EC 2.3.1.51
   1-acyl-sn-glycerol 3-phosphate(2-) + Dodecanoyl-ACP (n-C12:0ACP) → acyl carrier protein + 1,2-didodecanoyl-sn-glycerol 3-phosphate  (cytoplasm)
   Genes: ERR1203930.contigs.RAST.CDS.1699
   MetaNetX MNXR68311

31. CDP-diacylglycerol synthetase (n-C12:0), EC 2.7.7.41
   CTP + H+ + 1,2-didodecanoyl-sn-glycerol 3-phosphate → CDP-1,2-didodecanoylglycerol + Diphosphate  (cytoplasm)
   Genes: ERR1203930.contigs.RAST.CDS.1706
   MetaNetX MNXR68647

32. Phosphatidylglycerol synthase (n-C12:0), EC 2.7.8.5
   CDP-1,2-didodecanoylglycerol + Glycerol 3-phosphate → CMP + H+ + Phosphatidylglycerophosphate (didodecanoyl, n-C12:0)  (cytoplasm)
   Genes: ERR1203930.contigs.RAST.CDS.853
   MetaNetX MNXR69692

33. glycerol-3-phosphate acyltransferase (C14:0), EC 2.3.1.15
   Glycerol 3-phosphate + Myristoyl-ACP (n-C14:0ACP) → 1-tetradecanoyl-sn-glycerol 3-phosphate + acyl carrier protein  (cytoplasm)
   Genes: ERR1203930.contigs.RAST.CDS.1899 and ERR1203930.contigs.RAST.CDS.1672
   MetaNetX MNXR69065

34. myristoyl-1-acylglycerol-3-phosphate O-acyltransferase, EC 2.3.1.51
   1-tetradecanoyl-sn-glycerol 3-phosphate + Tetradecanoyl-CoA (n-C14:0CoA) → CoA + 1,2-ditetradecanoyl-sn-glycerol 3-phosphate  (cytoplasm)
   Genes: ERR1203930.contigs.RAST.CDS.1699
   MetaNetX MNXR94333

35. CDP-diacylglycerol synthetase (n-C14:0), EC 2.7.7.41
   CTP + H+ + 1,2-ditetradecanoyl-sn-glycerol 3-phosphate → CDP-1,2-ditetradecanoylglycerol + Diphosphate  (cytoplasm)
   Genes: ERR1203930.contigs.RAST.CDS.1706
   MetaNetX MNXR82152

36. Phosphatidylglycerol synthase (n-C14:0), EC 2.7.8.5
   CDP-1,2-ditetradecanoylglycerol + Glycerol 3-phosphate → CMP + H+ + Phosphatidylglycerophosphate (ditetradecanoyl, n-C14:0)  (cytoplasm)
   Genes: ERR1203930.contigs.RAST.CDS.853
   MetaNetX MNXR69693

37. 1-tetradecanoyl-sn-glycerol 3-phosphate O-acyltransferase (n-C14:0), EC 2.3.1.51
   1-tetradecanoyl-sn-glycerol 3-phosphate + Myristoyl-ACP (n-C14:0ACP) → acyl carrier protein + 1,2-ditetradecanoyl-sn-glycerol 3-phosphate  (cytoplasm)
   Genes: ERR1203930.contigs.RAST.CDS.1699
   MetaNetX MNXR81582

38. glycerol-3-phosphate acyltransferase (C14:1), EC 2.3.1.15
   Glycerol 3-phosphate + cis-tetradec-7-enoyl-[acyl-carrier protein] (n-C14:1) → 1-tetradec-7-enoyl-sn-glycerol 3-phosphate + acyl carrier protein  (cytoplasm)
   Genes: ERR1203930.contigs.RAST.CDS.1672 and ERR1203930.contigs.RAST.CDS.1899
   MetaNetX MNXR69066

39. 1-tetradec-7-enoyl-sn-glycerol 3-phosphate O-acyltransferase (n-C14:1), EC 2.3.1.51
   1-tetradec-7-enoyl-sn-glycerol 3-phosphate + cis-tetradec-7-enoyl-[acyl-carrier protein] (n-C14:1) → acyl carrier protein + 1,2-ditetradec-7-enoyl-sn-glycerol 3-phosphate  (cytoplasm)
   Genes: ERR1203930.contigs.RAST.CDS.1699
   MetaNetX MNXR68313

40. CDP-diacylglycerol synthetase (n-C14:1), EC 2.7.7.41
   CTP + H+ + 1,2-ditetradec-7-enoyl-sn-glycerol 3-phosphate → CDP-1,2-ditetradec-7-enoylglycerol + Diphosphate  (cytoplasm)
   Genes: ERR1203930.contigs.RAST.CDS.1706
   MetaNetX MNXR68649

41. Phosphatidylglycerol synthase (n-C14:1), EC 2.7.8.5
   CDP-1,2-ditetradec-7-enoylglycerol + Glycerol 3-phosphate → CMP + H+ + Phosphatidylglycerophosphate (ditetradec-7-enoyl, n-C14:1)  (cytoplasm)
   Genes: ERR1203930.contigs.RAST.CDS.853
   MetaNetX MNXR69694

42. glycerol-3-phosphate acyltransferase (C16:0), EC 2.3.1.15
   Glycerol 3-phosphate + Palmitoyl-ACP (n-C16:0ACP) → 1-hexadecanoyl-sn-glycerol 3-phosphate + acyl carrier protein  (cytoplasm)
   Genes: ERR1203930.contigs.RAST.CDS.1672 and ERR1203930.contigs.RAST.CDS.1899
   MetaNetX MNXR69067

43. palmitoyl-1-acylglycerol-3-phosphate O-acyltransferase, EC 2.3.1.51
   1-hexadecanoyl-sn-glycerol 3-phosphate + Palmitoyl-CoA (n-C16:0CoA) → CoA + 1,2-dihexadecanoyl-sn-glycerol 3-phosphate  (cytoplasm)
   Genes: ERR1203930.contigs.RAST.CDS.1699
   MetaNetX MNXR94332

44. CDP-diacylglycerol synthetase (n-C16:0), EC 2.7.7.41
   CTP + H+ + 1,2-dihexadecanoyl-sn-glycerol 3-phosphate → CDP-1,2-dihexadecanoylglycerol + Diphosphate  (cytoplasm)
   Genes: ERR1203930.contigs.RAST.CDS.1706
   MetaNetX MNXR82153

45. Phosphatidylglycerol synthase (n-C16:0), EC 2.7.8.5
   CDP-1,2-dihexadecanoylglycerol + Glycerol 3-phosphate → CMP + H+ + Phosphatidylglycerophosphate (dihexadecanoyl, n-C16:0)  (cytoplasm)
   Genes: ERR1203930.contigs.RAST.CDS.853
   MetaNetX MNXR69695

46. 1-hexadecanoyl-sn-glycerol 3-phosphate O-acyltransferase (n-C16:0), EC 2.3.1.51
   1-hexadecanoyl-sn-glycerol 3-phosphate + Palmitoyl-ACP (n-C16:0ACP) → acyl carrier protein + 1,2-dihexadecanoyl-sn-glycerol 3-phosphate  (cytoplasm)
   Genes: ERR1203930.contigs.RAST.CDS.1699
   MetaNetX MNXR81583

47. glycerol-3-phosphate acyltransferase (C16:1), EC 2.3.1.15
   Glycerol 3-phosphate + cis-hexadec-9-enoyl-[acyl-carrier protein] (n-C16:1) → 1-hexadec-9-enoyl-sn-glycerol 3-phosphate + acyl carrier protein  (cytoplasm)
   Genes: ERR1203930.contigs.RAST.CDS.1899 and ERR1203930.contigs.RAST.CDS.1672
   MetaNetX MNXR82925

48. 1-hexadec-7-enoyl-sn-glycerol 3-phosphate O-acyltransferase (n-C16:1), EC 2.3.1.51
   1-hexadec-9-enoyl-sn-glycerol 3-phosphate + cis-hexadec-9-enoyl-[acyl-carrier protein] (n-C16:1) → acyl carrier protein + 1,2-dihexadec-9-enoyl-sn-glycerol 3-phosphate  (cytoplasm)
   Genes: ERR1203930.contigs.RAST.CDS.1699
   MetaNetX MNXR81585

49. CDP-diacylglycerol synthetase (n-C16:1), EC 2.7.7.41
   CTP + H+ + 1,2-dihexadec-9-enoyl-sn-glycerol 3-phosphate → CDP-1,2-dihexadec-9-enoylglycerol + Diphosphate  (cytoplasm)
   Genes: ERR1203930.contigs.RAST.CDS.1706
   MetaNetX MNXR68652

50. Phosphatidylglycerol synthase (n-C16:1), EC 2.7.8.5
   CDP-1,2-dihexadec-9-enoylglycerol + Glycerol 3-phosphate → CMP + H+ + Phosphatidylglycerophosphate (dihexadec-9-enoyl, n-C16:1)  (cytoplasm)
   Genes: ERR1203930.contigs.RAST.CDS.853
   MetaNetX MNXR69697

51. glycerol-3-phosphate acyltransferase (C18:0), EC 2.3.1.15
   Glycerol 3-phosphate + Octadecanoyl-ACP (n-C18:0ACP) → 1-octadecanoyl-sn-glycerol 3-phosphate + acyl carrier protein  (cytoplasm)
   Genes: ERR1203930.contigs.RAST.CDS.1672 and ERR1203930.contigs.RAST.CDS.1899
   MetaNetX MNXR82926

52. stearoyl-1-acylglycerol-3-phosphate O-acyltransferase, EC 2.3.1.51
   1-octadecanoyl-sn-glycerol 3-phosphate + Stearoyl-CoA (n-C18:0CoA) → CoA + 1,2-dioctadecanoyl-sn-glycerol 3-phosphate  (cytoplasm)
   Genes: ERR1203930.contigs.RAST.CDS.1699
   MetaNetX MNXR94334

53. CDP-diacylglycerol synthetase (n-C18:0), EC 2.7.7.41
   CTP + H+ + 1,2-dioctadecanoyl-sn-glycerol 3-phosphate → CDP-1,2-dioctadecanoylglycerol + Diphosphate  (cytoplasm)
   Genes: ERR1203930.contigs.RAST.CDS.1706
   MetaNetX MNXR82154

54. Phosphatidylglycerol synthase (n-C18:0), EC 2.7.8.5
   CDP-1,2-dioctadecanoylglycerol + Glycerol 3-phosphate → CMP + H+ + Phosphatidylglycerophosphate (dioctadecanoyl, n-C18:0)  (cytoplasm)
   Genes: ERR1203930.contigs.RAST.CDS.853
   MetaNetX MNXR69698

55. phosphatidylglycerol phosphate phosphatase (n-C18:0), EC 3.1.3.27
   H2O + Phosphatidylglycerophosphate (dioctadecanoyl, n-C18:0) → Phosphatidylglycerol (dioctadecanoyl, n-C18:0) + phosphate  (cytoplasm)
   MetaNetX MNXR69686

56. Phosphatidylserine syntase (n-C18:0), EC 2.7.8.8
   CDP-1,2-dioctadecanoylglycerol + L-serine → CMP + H+ + phosphatidylserine (dioctadecanoyl, n-C18:0)  (cytoplasm)
   MetaNetX MNXR69817

57. Phosphatidylserine decarboxylase (n-C18:0), EC 4.1.1.65
   H+ + phosphatidylserine (dioctadecanoyl, n-C18:0) → CO2 + phosphatidylethanolamine (dioctadecanoyl, n-C18:0)  (cytoplasm)
   MetaNetX MNXR69806

58. 1-octadecanoyl-sn-glycerol 3-phosphate O-acyltransferase (n-C18:0), EC 2.3.1.51
   1-octadecanoyl-sn-glycerol 3-phosphate + Octadecanoyl-ACP (n-C18:0ACP) → acyl carrier protein + 1,2-dioctadecanoyl-sn-glycerol 3-phosphate  (cytoplasm)
   Genes: ERR1203930.contigs.RAST.CDS.1699
   MetaNetX MNXR81586

59. glycerol-3-phosphate acyltransferase (C18:1), EC 2.3.1.15
   Glycerol 3-phosphate + cis-octadec-11-enoyl-[acyl-carrier protein] (n-C18:1) → 1-octadec-11-enoyl-sn-glycerol 3-phosphate + acyl carrier protein  (cytoplasm)
   Genes: ERR1203930.contigs.RAST.CDS.1899 and ERR1203930.contigs.RAST.CDS.1672
   MetaNetX MNXR82928

60. 1-octadec-7-enoyl-sn-glycerol 3-phosphate O-acyltransferase (n-C18:1), EC 2.3.1.51
   1-octadec-11-enoyl-sn-glycerol 3-phosphate + cis-octadec-11-enoyl-[acyl-carrier protein] (n-C18:1) → acyl carrier protein + 1,2-dioctadec-11-enoyl-sn-glycerol 3-phosphate  (cytoplasm)
   Genes: ERR1203930.contigs.RAST.CDS.1699
   MetaNetX MNXR81588

61. CDP-diacylglycerol synthetase (n-C18:1), EC 2.7.7.41
   CTP + H+ + 1,2-dioctadec-11-enoyl-sn-glycerol 3-phosphate → CDP-1,2-dioctadec-11-enoylglycerol + Diphosphate  (cytoplasm)
   Genes: ERR1203930.contigs.RAST.CDS.1706
   MetaNetX MNXR68654

62. Phosphatidylglycerol synthase (n-C18:1), EC 2.7.8.5
   CDP-1,2-dioctadec-11-enoylglycerol + Glycerol 3-phosphate → CMP + H+ + Phosphatidylglycerophosphate (dioctadec-11-enoyl, n-C18:1)  (cytoplasm)
   Genes: ERR1203930.contigs.RAST.CDS.853
   MetaNetX MNXR69699

63. anteisopentadecanoyl-glycerol-3-phosphate O-acyltransferase, EC 2.3.1.15
   fa4coa,Anteiso-C15:0 CoA Anteisopentadecanoyl-CoA + Glycerol 3-phosphate + H+ → 1-anteisopentadecanoyl-sn-glycerol 3-phosphate (12-methyl-tetradecanoyl, anteiso-C15) + CoA  (cytoplasm)
   Genes: ERR1203930.contigs.RAST.CDS.1899 and ERR1203930.contigs.RAST.CDS.1672
   MetaNetX MNXR28666

64. anteisopentadecanoyl-1-acylglycerol-3-phosphate O-acyltransferase, EC 2.3.1.51
   1-anteisopentadecanoyl-sn-glycerol 3-phosphate (12-methyl-tetradecanoyl, anteiso-C15) + fa4coa,Anteiso-C15:0 CoA Anteisopentadecanoyl-CoA → CoA + H+ + 1,2-dianteisopentadecanoyl-sn-glycerol 3-phosphate (12-methyl-tetradecanoyl, anteiso-C15)  (cytoplasm)
   Genes: ERR1203930.contigs.RAST.CDS.1699
   MetaNetX MNXR28675

65. anteisopentadecanoyl-phosphatidate cytidylyltransferase, EC 2.7.7.41
   CTP + H+ + 1,2-dianteisopentadecanoyl-sn-glycerol 3-phosphate (12-methyl-tetradecanoyl, anteiso-C15) → CDP-1,2-dianteisopentadecanoylglycerol (12-methyl-tetradecanoyl, anteiso-C15) + Diphosphate  (cytoplasm)
   Genes: ERR1203930.contigs.RAST.CDS.1706
   MetaNetX MNXR80505

66. anteisopentadecanoyl-CDPdiacylglycerolsn-glycerol-3-phosphate 3-phosphatidyltransferase, EC 2.7.8.5
   CDP-1,2-dianteisopentadecanoylglycerol (12-methyl-tetradecanoyl, anteiso-C15) + Glycerol 3-phosphate → CMP + H+ + Phosphatidylglycerophosphate (12-methyl-tetradecanoyl, anteiso-C15)  (cytoplasm)
   Genes: ERR1203930.contigs.RAST.CDS.853
   MetaNetX MNXR28720

67. isotetradecanoyl-glycerol-3-phosphate O-acyltransferase, EC 2.3.1.15
   Glycerol 3-phosphate + H+ + fa1coa,Iso-C14:0 CoA Isotetradecanoyl-CoA → 1-isotetradecanoyl-sn-glycerol 3-phosphate (12-methyl-tridecanoyl, iso-C14) + CoA  (cytoplasm)
   Genes: ERR1203930.contigs.RAST.CDS.1899 and ERR1203930.contigs.RAST.CDS.1672
   MetaNetX MNXR28664

68. isotetradecanoyl-1-acylglycerol-3-phosphate O-acyltransferase, EC 2.3.1.51
   1-isotetradecanoyl-sn-glycerol 3-phosphate (12-methyl-tridecanoyl, iso-C14) + fa1coa,Iso-C14:0 CoA Isotetradecanoyl-CoA → CoA + H+ + 1,2-diisotetradecanoyl-sn-glycerol 3-phosphate (12-methyl-tridecanoyl, iso-C14)  (cytoplasm)
   Genes: ERR1203930.contigs.RAST.CDS.1699
   MetaNetX MNXR28673

69. isotetradecanoyl-phosphatidate cytidylyltransferase, EC 2.7.7.41
   CTP + H+ + 1,2-diisotetradecanoyl-sn-glycerol 3-phosphate (12-methyl-tridecanoyl, iso-C14) → CDP-1,2-diisotetradecanoylglycerol (12-methyl-tridecanoyl, iso-C14) + Diphosphate  (cytoplasm)
   Genes: ERR1203930.contigs.RAST.CDS.1706
   MetaNetX MNXR80503

70. isotetradecanoyl-CDPdiacylglycerolsn-glycerol-3-phosphate 3-phosphatidyltransferase, EC 2.7.8.5
   CDP-1,2-diisotetradecanoylglycerol (12-methyl-tridecanoyl, iso-C14) + Glycerol 3-phosphate → CMP + H+ + Phosphatidylglycerophosphate (12-methyltridecanoyl, iso-C14)  (cytoplasm)
   Genes: ERR1203930.contigs.RAST.CDS.853
   MetaNetX MNXR28718

71. isopentadecanoyl-glycerol-3-phosphate O-acyltransferase, EC 2.3.1.15
   Glycerol 3-phosphate + H+ + fa3coa,Iso-C15:0 CoA Isopentadecanoyl-CoA → 1-isopentadecanoyl-sn-glycerol 3-phosphate (13-methyl-tetradecanoyl, iso-C15) + CoA  (cytoplasm)
   Genes: ERR1203930.contigs.RAST.CDS.1672 and ERR1203930.contigs.RAST.CDS.1899
   MetaNetX MNXR28665

72. isopentadecanoyl-1-acylglycerol-3-phosphate O-acyltransferase, EC 2.3.1.51
   1-isopentadecanoyl-sn-glycerol 3-phosphate (13-methyl-tetradecanoyl, iso-C15) + fa3coa,Iso-C15:0 CoA Isopentadecanoyl-CoA → CoA + H+ + 1,2-diisopentadecanoyl-sn-glycerol 3-phosphate (13-methyl-tetradecanoyl, iso-C15)  (cytoplasm)
   Genes: ERR1203930.contigs.RAST.CDS.1699
   MetaNetX MNXR28674

73. isopentadecanoyl-phosphatidate cytidylyltransferase, EC 2.7.7.41
   CTP + H+ + 1,2-diisopentadecanoyl-sn-glycerol 3-phosphate (13-methyl-tetradecanoyl, iso-C15) → CDP-1,2-diisopentadecanoylglycerol (13-methyl-tetradecanoyl, iso-C15) + Diphosphate  (cytoplasm)
   Genes: ERR1203930.contigs.RAST.CDS.1706
   MetaNetX MNXR80504

74. isopentadecanoyl-CDPdiacylglycerolsn-glycerol-3-phosphate 3-phosphatidyltransferase, EC 2.7.8.5
   CDP-1,2-diisopentadecanoylglycerol (13-methyl-tetradecanoyl, iso-C15) + Glycerol 3-phosphate → CMP + H+ + Phosphatidylglycerophosphate (13-methyltetradecanoyl, iso-C15)  (cytoplasm)
   Genes: ERR1203930.contigs.RAST.CDS.853
   MetaNetX MNXR28719

75. isohexadecanoyl-glycerol-3-phosphate O-acyltransferase, EC 2.3.1.15
   Glycerol 3-phosphate + H+ + fa6coa,Iso-C16:0 CoA Isohexadecanoyl-CoA → 1-isohexadecanoyl-sn-glycerol 3-phosphate (14-methyl-pentadecanoyl, iso-C16) + CoA  (cytoplasm)
   Genes: ERR1203930.contigs.RAST.CDS.1899 and ERR1203930.contigs.RAST.CDS.1672
   MetaNetX MNXR28667

76. isohexadecanoyl-1-acylglycerol-3-phosphate O-acyltransferase, EC 2.3.1.51
   1-isohexadecanoyl-sn-glycerol 3-phosphate (14-methyl-pentadecanoyl, iso-C16) + fa6coa,Iso-C16:0 CoA Isohexadecanoyl-CoA → CoA + H+ + 1,2-diisohexadecanoyl-sn-glycerol 3-phosphate (14-methyl-pentadecanoyl, iso-C16)  (cytoplasm)
   Genes: ERR1203930.contigs.RAST.CDS.1699
   MetaNetX MNXR28676

77. isohexadecanoyl-phosphatidate cytidylyltransferase, EC 2.7.7.41
   CTP + H+ + 1,2-diisohexadecanoyl-sn-glycerol 3-phosphate (14-methyl-pentadecanoyl, iso-C16) → CDP-1,2-diisohexadecanoylglycerol (14-methyl-pentadecanoyl, iso-C16) + Diphosphate  (cytoplasm)
   Genes: ERR1203930.contigs.RAST.CDS.1706
   MetaNetX MNXR80506

78. isohexadecanoyl-CDPdiacylglycerolsn-glycerol-3-phosphate 3-phosphatidyltransferase, EC 2.7.8.5
   CDP-1,2-diisohexadecanoylglycerol (14-methyl-pentadecanoyl, iso-C16) + Glycerol 3-phosphate → CMP + H+ + Phosphatidylglycerophosphate (14-methylpentadecanoyl, iso-C16)  (cytoplasm)
   Genes: ERR1203930.contigs.RAST.CDS.853
   MetaNetX MNXR28721

79. glycerol-3-phosphate cytidylyltransferase, EC 2.7.7.39
   CTP + Glycerol 3-phosphate + H+ → CDPglycerol + Diphosphate  (cytoplasm)
   Genes: ERR1203930.contigs.RAST.CDS.359
   MetaNetX MNXR99874

80. Glycerol-3-Phosphate Dehydrogenase (NAD), EC 1.1.1.94
   Glycerol 3-phosphate + NAD+ ⇌ Dihydroxyacetone phosphate + H+ + NADH  (cytoplasm)
   Genes: ERR1203930.contigs.RAST.CDS.840
   MetaNetX MNXR2438

81. glycerol-3-phosphate dehydrogenase (NADP), EC 1.1.1.94
   Glycerol 3-phosphate + NADP+ → Dihydroxyacetone phosphate + H+ + NADPH  (cytoplasm)
   Genes: ERR1203930.contigs.RAST.CDS.840
   Rhea 11099; KEGG R00844; MetaNetX MNXR99877

82. Glycerophosphodiester phosphodiesterase (Glycerophosphoethanolamine), EC 3.1.4.46
   sn-Glycero-3-phosphoethanolamine + H2O → Ethanolamine + Glycerol 3-phosphate + H+  (cytoplasm)
   Genes: ERR1203930.contigs.RAST.CDS.742 or ERR1203930.contigs.RAST.CDS.611 or ERR1203930.contigs.RAST.CDS.1217 or ERR1203930.contigs.RAST.CDS.222
   MetaNetX MNXR2803

83. Glycerophosphodiester phosphodiesterase (Glycerophosphoglycerol), EC 3.1.4.46
   Glycerophosphoglycerol + H2O → Glycerol 3-phosphate + Glycerol + H+  (cytoplasm)
   Genes: ERR1203930.contigs.RAST.CDS.611 or ERR1203930.contigs.RAST.CDS.742 or ERR1203930.contigs.RAST.CDS.1217 or ERR1203930.contigs.RAST.CDS.222
   MetaNetX MNXR69183

84. Malonyl-ACP synthase
   Acetoacetyl-ACP + CO2 + CoA → Acetyl-CoA + H+ + Malonyl-[acyl-carrier protein]  (cytoplasm)
   MetaNetX MNXR3153